Organism: Apibacter mensalis. Proteins placed by automatic annotation (unreviewed entries).

Sub-pathway: L-homoserine from L-aspartate
Step 1 of 3: aspartate kinase (EC 2.7.2.4). Genes: Ga0061079_11324 (A0A0X3ARA6)
  L-aspartate + ATP = 4-phospho-L-aspartate + ADP [RHEA:23776]
Step 1 of 3: aspartate kinase (EC 2.7.2.4); homoserine dehydrogenase (EC 1.1.1.3). Genes: Ga0061079_101145 (A0A0X3ALS7)
  L-aspartate + ATP = 4-phospho-L-aspartate + ADP [RHEA:23776]
  L-homoserine + NAD(+) = L-aspartate 4-semialdehyde + NADH + H(+) [RHEA:15757]
  L-homoserine + NADP(+) = L-aspartate 4-semialdehyde + NADPH + H(+) [RHEA:15761]
Step 2 of 3: aspartate-semialdehyde dehydrogenase (EC 1.2.1.11). Genes: asd (Ga0061079_101254, A0A0X3AM66)
  L-aspartate 4-semialdehyde + phosphate + NADP(+) = 4-phospho-L-aspartate + NADPH + H(+) [RHEA:24284]
Step 3 of 3: homoserine dehydrogenase (EC 1.1.1.3). Genes: Ga0061079_107104 (A0A0X3AQ27)
  L-homoserine + NADP(+) = L-aspartate 4-semialdehyde + NADPH + H(+) [RHEA:15761]

Sub-pathway: L-methionine from L-homocysteine (MetE route)
Step 1 of 1: 5-methyltetrahydropteroyltriglutamate--homocysteine S-methyltransferase (EC 2.1.1.14). Genes: metE (Ga0061079_103135, A0A0X3AP49)
  5-methyltetrahydropteroyltri-L-glutamate + L-homocysteine = tetrahydropteroyltri-L-glutamate + L-methionine [RHEA:21196]

Sub-pathway: L-methionine from L-homocysteine (MetH route)
Step 1 of 1: methionine synthase (EC 2.1.1.13). Genes: Ga0061079_1015 (A0A0X3ALK2)
  (6S)-5-methyl-5,6,7,8-tetrahydrofolate + L-homocysteine = (6S)-5,6,7,8-tetrahydrofolate + L-methionine [RHEA:11172]

Pathway: L-methionine biosynthesis via de novo pathway (amino-acid biosynthesis) in Apibacter mensalis.
